Organism: Aspergillus cristatus. Proteins placed by automatic annotation (unreviewed entries).

Sub-pathway: UMP from uridine
Step 1 of 1: uridine/cytidine kinase (EC 2.7.1.48). Genes: SI65_08647 (A0A1E3B4E3)
  uridine + ATP = UMP + ADP + H(+) [RHEA:16825]
  cytidine + ATP = CMP + ADP + H(+) [RHEA:24674]

Pathway: UMP biosynthesis via salvage pathway (pyrimidine metabolism) in Aspergillus cristatus.
